Thiamine biosynthesis in Francisella tularensis sub tularensis SCHU S4

Genome GCF_000008985.1 (Gammaproteobacteria); 1 of 11 orthologous groups present.

- ThiN, Thiamine pyrophosphokinase (COG1564; EC 2.7.6.2): FTT_RS06880 (WP_003019355.1, 217 aa)
  thiamine + ATP = thiamine diphosphate + AMP + H(+)
Not found in this genome: ThiC (COG0422), ThiD (COG0351), ThiS (COG2104), ThiE (COG0352), ThiI (COG0301), ThiG (COG2022), ThiH (COG1060), ThiL (COG0611), ThiM (COG2145), ThiR (COG1992)
